Organism: Struthidea cinerea. Proteins placed by automatic annotation (unreviewed entries).

Member: glycine hydroxymethyltransferase (EC 2.1.2.1). Genes: Shmt1 (STRCIN_R14143, A0A7K8FTF8)
  (6R)-5,10-methylene-5,6,7,8-tetrahydrofolate + glycine + H2O = (6S)-5,6,7,8-tetrahydrofolate + L-serine [RHEA:15481]
Member: methylenetetrahydrofolate reductase (NADPH) (EC 1.5.1.53); methylenetetrahydrofolate reductase [NAD(P)H] (EC 1.5.1.20). Genes: Mthfr (STRCIN_R06873, A0A7K8FVW3)
  (6S)-5-methyl-5,6,7,8-tetrahydrofolate + NADP(+) = (6R)-5,10-methylene-5,6,7,8-tetrahydrofolate + NADPH + H(+) [RHEA:19817]
Member: formate--tetrahydrofolate ligase (EC 6.3.4.3). Genes: Mthfd1l (STRCIN_R14211, A0A7K8FTJ1)
  (6S)-5,6,7,8-tetrahydrofolate + formate + ATP = (6R)-10-formyltetrahydrofolate + ADP + phosphate [RHEA:20221]
Member: methenyltetrahydrofolate cyclohydrolase (EC 3.5.4.9); formate--tetrahydrofolate ligase (EC 6.3.4.3). Genes: Mthfd1 (STRCIN_R03500, A0A7K8FJQ3)
  (6R)-5,10-methenyltetrahydrofolate + H2O = (6R)-10-formyltetrahydrofolate + H(+) [RHEA:23700]
  (6S)-5,6,7,8-tetrahydrofolate + formate + ATP = (6R)-10-formyltetrahydrofolate + ADP + phosphate [RHEA:20221]
Other members. Genes: Shmt2 (STRCIN_R01173, A0A7K8FBV0)

Pathway: tetrahydrofolate interconversion (one-carbon metabolism) in Struthidea cinerea.
